Organism: Alkalicoccobacillus gibsonii FJAT-10019, genome GCA_001719185.1 (Bacilli); 1 of 17 orthologous groups of one pathway present.

- Ycf3, Photosystem I assembly protein Ycf3, contains TPR repeats (COG5713): BGM20_12960 (AOL31480.1, 381 aa)
Not found in this genome: PsaA (COG5701), PsaB (COG5702), PsaC (COG5703), PsaD (COG5704), PsaE (COG5705), PsaF (COG5706), PsaI (COG5707), PsaJ (COG5708), PsaK (COG5709), PsaL (COG5710), PsaM (COG5711), Ycf4 (COG5712), Ycf37 (COG5714), Ycf33 (COG5715), LHCA5 (COG5743), PsaX (COG5745)

Pathway or system: Photosystem I.
